A KEGG organism pathway
Organism: Phytophthora sojae (Eukaryotes > Protists > Stramenopiles > Oomycetes)
Genes are placed on KEGG's reference pathway by orthology. The organism may not use every step.

Reaction sequence 1
1) Glycerone phosphate <=> D-Glyceraldehyde 3-phosphate. D-Glyceraldehyde 3-phosphate <=> Glycerone phosphate (R01015, EC 5.3.1.1). Catalysed by triosephosphate isomerase (TIM): PHYSODRAFT_285741.
2) D-Glyceraldehyde 3-phosphate <=> 3-Phospho-D-glyceroyl phosphate. D-Glyceraldehyde 3-phosphate + Orthophosphate + NAD+ <=> 3-Phospho-D-glyceroyl phosphate + NADH + H+ (R01061, EC 1.2.1.12). Catalysed by glyceraldehyde 3-phosphate dehydrogenase (phosphorylating): PHYSODRAFT_285407, PHYSODRAFT_285408, PHYSODRAFT_285579, PHYSODRAFT_329236, PHYSODRAFT_354375, PHYSODRAFT_557387.
3) 3-Phospho-D-glyceroyl phosphate <=> 3-Phospho-D-glycerate. ATP + 3-Phospho-D-glycerate <=> ADP + 3-Phospho-D-glyceroyl phosphate (R01512, EC 2.7.2.3). Catalysed by phosphoglycerate kinase: PHYSODRAFT_355963, PHYSODRAFT_560711.
4) 3-Phospho-D-glycerate <=> 2-Phospho-D-glycerate. 2-Phospho-D-glycerate <=> 3-Phospho-D-glycerate (R01518, EC 5.4.2.11). Catalysed by 2,3-bisphosphoglycerate-dependent phosphoglycerate mutase: PHYSODRAFT_360745, PHYSODRAFT_560339.
5) 2-Phospho-D-glycerate <=> Phosphoenolpyruvate. 2-Phospho-D-glycerate <=> Phosphoenolpyruvate + H2O (R00658, EC 4.2.1.11). Catalysed by enolase 1/2/3: PHYSODRAFT_260428, PHYSODRAFT_284295, PHYSODRAFT_358108, PHYSODRAFT_491966.
6) Phosphoenolpyruvate => Pyruvate. ATP + Pyruvate <=> ADP + Phosphoenolpyruvate (R00200, EC 2.7.1.40). Catalysed by pyruvate kinase: PHYSODRAFT_251518, PHYSODRAFT_288739, PHYSODRAFT_288740, PHYSODRAFT_323992, PHYSODRAFT_341872, PHYSODRAFT_467666, PHYSODRAFT_525100, PHYSODRAFT_549920, PHYSODRAFT_560503.

Reaction sequence 2
1) Pyruvate + Thiamin diphosphate => 2-(alpha-Hydroxyethyl)thiamine diphosphate. Pyruvate + Thiamin diphosphate <=> 2-(alpha-Hydroxyethyl)thiamine diphosphate + CO2 (R00014, EC 1.2.4.1). Catalysed by pyruvate dehydrogenase E1 component subunit alpha: PHYSODRAFT_353479; pyruvate dehydrogenase E1 component subunit beta: PHYSODRAFT_284579.
2) 2-(alpha-Hydroxyethyl)thiamine diphosphate + Enzyme N6-(lipoyl)lysine <=> [Dihydrolipoyllysine-residue acetyltransferase] S-acetyldihydrolipoyllysine + Thiamin diphosphate (R03270, EC 1.2.4.1). Catalysed by pyruvate dehydrogenase E1 component subunit alpha: PHYSODRAFT_353479; pyruvate dehydrogenase E1 component subunit beta: PHYSODRAFT_284579.
3) [Dihydrolipoyllysine-residue acetyltransferase] S-acetyldihydrolipoyllysine <=> Acetyl-CoA + Enzyme N6-(dihydrolipoyl)lysine. Acetyl-CoA + Enzyme N6-(dihydrolipoyl)lysine <=> CoA + [Dihydrolipoyllysine-residue acetyltransferase] S-acetyldihydrolipoyllysine (R02569, EC 2.3.1.12). Catalysed by pyruvate dehydrogenase E2 component (dihydrolipoyllysine-residue acetyltransferase): PHYSODRAFT_317375, PHYSODRAFT_562723.
  Alternative to steps 1-3: Pyruvate => Acetyl-CoA. Pyruvate + CoA + NAD+ <=> Acetyl-CoA + CO2 + NADH + H+ (R00209, EC 1.2.1.104). Catalysed by pyruvate dehydrogenase E1 component subunit alpha: PHYSODRAFT_353479; pyruvate dehydrogenase E1 component subunit beta: PHYSODRAFT_284579; dihydrolipoyl dehydrogenase: PHYSODRAFT_556052; pyruvate dehydrogenase E2 component (dihydrolipoyllysine-residue acetyltransferase): PHYSODRAFT_317375, PHYSODRAFT_562723.
4) Enzyme N6-(dihydrolipoyl)lysine <=> Enzyme N6-(lipoyl)lysine. Enzyme N6-(dihydrolipoyl)lysine + NAD+ <=> Enzyme N6-(lipoyl)lysine + NADH + H+ (R07618, EC 1.8.1.4). Catalysed by dihydrolipoyl dehydrogenase: PHYSODRAFT_556052.

Reaction sequence 3 (genes listed for only part of it)
1) alpha-D-Glucose => alpha-D-Glucose 6-phosphate. ATP + alpha-D-Glucose <=> ADP + alpha-D-Glucose 6-phosphate (R01786, EC 2.7.1.2). Catalysed by glucokinase: PHYSODRAFT_286936, PHYSODRAFT_355187. Alternatively: alpha-D-Glucose + ADP <=> alpha-D-Glucose 6-phosphate + AMP (R09085, EC 2.7.1.147). Catalysed by ADP-dependent glucokinase: PHYSODRAFT_315309.
2) alpha-D-Glucose 6-phosphate <=> D-Fructose 6-phosphate (R13199, EC 5.3.1.9). Catalysed by glucose-6-phosphate isomerase: PHYSODRAFT_285564.
3) D-Fructose 6-phosphate => D-Fructose 1,6-bisphosphate. ATP + D-Fructose 6-phosphate <=> ADP + D-Fructose 1,6-bisphosphate (R00756, EC 2.7.1.11). Catalysed by 6-phosphofructokinase 1: PHYSODRAFT_343844.
4) D-Fructose 1,6-bisphosphate <=> Glycerone phosphate + D-Glyceraldehyde 3-phosphate. Reaction R01068. No gene is listed for this step.
5) Glycerone phosphate <=> D-Glyceraldehyde 3-phosphate. Reaction R01015 (PHYSODRAFT_285741), as in step 1 of reaction sequence 1.
6) D-Glyceraldehyde 3-phosphate <=> 3-Phospho-D-glyceroyl phosphate. Reaction R01061 (PHYSODRAFT_285407, PHYSODRAFT_285408, PHYSODRAFT_285579, PHYSODRAFT_329236, PHYSODRAFT_354375, PHYSODRAFT_557387), as in step 2 of reaction sequence 1.
7) 3-Phospho-D-glyceroyl phosphate <=> 3-Phospho-D-glycerate. Reaction R01512 (PHYSODRAFT_355963, PHYSODRAFT_560711), as in step 3 of reaction sequence 1.
8) 3-Phospho-D-glycerate <=> 2-Phospho-D-glycerate. Reaction R01518 (PHYSODRAFT_360745, PHYSODRAFT_560339), as in step 4 of reaction sequence 1.
9) 2-Phospho-D-glycerate <=> Phosphoenolpyruvate. Reaction R00658 (PHYSODRAFT_260428, PHYSODRAFT_284295, PHYSODRAFT_358108, PHYSODRAFT_491966), as in step 5 of reaction sequence 1.
10) Phosphoenolpyruvate => Pyruvate. Reaction R00200 (PHYSODRAFT_251518, PHYSODRAFT_288739, PHYSODRAFT_288740, PHYSODRAFT_323992, PHYSODRAFT_341872, PHYSODRAFT_467666, PHYSODRAFT_525100, PHYSODRAFT_549920, PHYSODRAFT_560503), as in step 6 of reaction sequence 1.

Further reactions
  D-Fructose 1,6-bisphosphate => D-Fructose 6-phosphate. D-Fructose 1,6-bisphosphate + H2O <=> D-Fructose 6-phosphate + Orthophosphate (R00762, EC 3.1.3.11). Catalysed by fructose-1,6-bisphosphatase I: PHYSODRAFT_329369, PHYSODRAFT_354389.
  alpha-D-Glucose <=> beta-D-Glucose (R01602, EC 5.1.3.3). Catalysed by aldose 1-epimerase: PHYSODRAFT_286472.
  beta-D-Glucose => beta-D-Glucose 6-phosphate. ATP + beta-D-Glucose <=> ADP + beta-D-Glucose 6-phosphate (R01600, EC 2.7.1.2). Catalysed by glucokinase: PHYSODRAFT_286936, PHYSODRAFT_355187.
  beta-D-Glucose <=> beta-D-Glucose 6-phosphate. beta-D-Glucose + ADP <=> beta-D-Glucose 6-phosphate + AMP (R09086, EC 2.7.1.147). Catalysed by ADP-dependent glucokinase: PHYSODRAFT_315309.
  alpha-D-Glucose 6-phosphate <=> beta-D-Glucose 6-phosphate (R02739, EC 5.1.3.15, 5.3.1.9). Catalysed by glucose-6-phosphate 1-epimerase: PHYSODRAFT_333263, PHYSODRAFT_478745, PHYSODRAFT_498345, PHYSODRAFT_505323, PHYSODRAFT_507124, PHYSODRAFT_507594, PHYSODRAFT_508399; glucose-6-phosphate isomerase: PHYSODRAFT_285564.
  alpha-D-Glucose 6-phosphate <=> beta-D-Fructose 6-phosphate (R02740, EC 5.3.1.9). Catalysed by glucose-6-phosphate isomerase: PHYSODRAFT_285564.
  2,3-Bisphospho-D-glycerate => 2-Phospho-D-glycerate. 2,3-Bisphospho-D-glycerate + H2O <=> 2-Phospho-D-glycerate + Orthophosphate (R09532, EC 3.1.3.80). Catalysed by multiple inositol-polyphosphate phosphatase / 2,3-bisphosphoglycerate 3-phosphatase: PHYSODRAFT_472758, PHYSODRAFT_475094.
  Pyruvate <=> Phosphoenolpyruvate. ATP + Pyruvate + Orthophosphate <=> AMP + Phosphoenolpyruvate + Diphosphate (R00206, EC 2.7.9.1). Catalysed by pyruvate, orthophosphate dikinase: PHYSODRAFT_343277, PHYSODRAFT_473609, PHYSODRAFT_477009, PHYSODRAFT_477481, PHYSODRAFT_552258.
  Acetate => Acetyl-CoA. ATP + Acetate + CoA <=> AMP + Diphosphate + Acetyl-CoA (R00235, EC 6.2.1.1). Catalysed by acetyl-CoA synthetase: PHYSODRAFT_284734, PHYSODRAFT_504885, PHYSODRAFT_507774, PHYSODRAFT_546262.
  Acetaldehyde <=> Acetate. Acetaldehyde + NAD+ + H2O <=> Acetate + NADH + H+ (R00710, EC 1.2.1.3). Catalysed by aldehyde dehydrogenase (NAD+): PHYSODRAFT_256563, PHYSODRAFT_352984, PHYSODRAFT_353899, PHYSODRAFT_483906, PHYSODRAFT_501339, PHYSODRAFT_541556, PHYSODRAFT_556984; aldehyde dehydrogenase family 7 member A1: PHYSODRAFT_353879.
  Ethanol <=> Acetaldehyde. Ethanol + NADP+ <=> Acetaldehyde + NADPH + H+ (R00746, EC 1.1.1.2). Catalysed by alcohol dehydrogenase (NADP+): PHYSODRAFT_257013, PHYSODRAFT_287118, PHYSODRAFT_287119, PHYSODRAFT_325872, PHYSODRAFT_337582, PHYSODRAFT_338154, PHYSODRAFT_347561, PHYSODRAFT_355296, PHYSODRAFT_355299, PHYSODRAFT_548576, PHYSODRAFT_563676.
  Ethanol <=> Acetaldehyde. Ethanol + NAD+ <=> Acetaldehyde + NADH + H+ (R00754, EC 1.1.1.1). Catalysed by S-(hydroxymethyl)glutathione dehydrogenase / alcohol dehydrogenase: PHYSODRAFT_344556; alcohol dehydrogenase, propanol-preferring: PHYSODRAFT_285309, PHYSODRAFT_327855, PHYSODRAFT_327857, PHYSODRAFT_483665, PHYSODRAFT_487842.
  D-Glucose 1-phosphate <=> alpha-D-Glucose 6-phosphate (R00959, EC 5.4.2.2). Catalysed by phosphoglucomutase: PHYSODRAFT_518128, PHYSODRAFT_554034.

Compounds on the reference map, across all species
Pyruvate; Acetyl-CoA; D-Glucose; Acetate; Oxaloacetate; Thiamin diphosphate; Phosphoenolpyruvate; Acetaldehyde; D-Fructose 6-phosphate; D-Glucose 1-phosphate; Glycerone phosphate; D-Glyceraldehyde 3-phosphate; (S)-Lactate; 3-Phospho-D-glycerate; beta-D-Glucose; 3-Phospho-D-glyceroyl phosphate; alpha-D-Glucose; D-Fructose 1,6-bisphosphate; Ethanol; 2-Phospho-D-glycerate; alpha-D-Glucose 6-phosphate; 2,3-Bisphospho-D-glycerate; beta-D-Glucose 6-phosphate; Salicin; 2-(alpha-Hydroxyethyl)thiamine diphosphate; Arbutin; Arbutin 6-phosphate; Salicin 6-phosphate; Enzyme N6-(lipoyl)lysine; Enzyme N6-(dihydrolipoyl)lysine; [Dihydrolipoyllysine-residue acetyltransferase] S-acetyldihydrolipoyllysine

This pathway is Glycolysis / Gluconeogenesis - Phytophthora sojae.
KEGG pathway psoj00010
Class: Metabolism > Carbohydrate metabolism

Glycolysis is the process of converting glucose into pyruvate and generating small amounts of ATP (energy) and NADH (reducing power). It is a central pathway that produces important precursor metabolites: six-carbon compounds of glucose-6P and fructose-6P and three-carbon compounds of glycerone-P, glyceraldehyde-3P, glycerate-3P, phosphoenolpyruvate, and pyruvate. Acetyl-CoA, another important precursor metabolite, is produced by oxidative decarboxylation of pyruvate. When the enzyme genes of this pathway are examined in completely sequenced genomes, the reaction steps of three-carbon compounds from glycerone-P to pyruvate form a conserved core module, which is found in almost all organisms and which sometimes contains operon structures in bacterial genomes. Gluconeogenesis is a synthesis pathway of glucose from noncarbohydrate precursors. It is essentially a reversal of glycolysis with minor variations of alternative paths.

Modules complete in this genome
  Glycolysis, core module involving three-carbon compounds (M00002)
  Pyruvate oxidation, pyruvate => acetyl-CoA (M00307)

Related pathways
  Citrate cycle (TCA cycle); Pentose phosphate pathway; Starch and sucrose metabolism; Pyruvate metabolism; Propanoate metabolism; Carbon fixation by Calvin cycle
